7,8-dihydroneopterin triphosphate biosynthesis in Micromonospora citrea

Class: Cofactor biosynthesis. Proteins placed by automatic annotation (unreviewed entries).

Sub-pathway: 7,8-dihydroneopterin triphosphate from GTP
Step 1 of 1: GTP cyclohydrolase I (EC 3.5.4.16). Genes: folE (GA0070606_3599, A0A1C6V7I8)
  GTP + H2O = 7,8-dihydroneopterin 3'-triphosphate + formate + H(+) [RHEA:17473]
